# Phototransduction - fly - Anopheles moucheti
KEGG pathway amou04745
Organism: Anopheles moucheti (Eukaryotes > Animals > Insects > Diptera)
Projected from a reference pathway through KEGG orthologs, so not all of it need apply to this organism.
Only part of this genome's gene assignments is listed here.
Class: Organismal Systems > Sensory system

Interactions and regulation (reference wiring, genes placed by orthology):
Trpgamma/trp binds inaD.
inaD binds Eip63F-1 group (Eip63F-1, 128301876 [CALM], 128310467 [CALM], 128310726 [CALM]) and trpl.
Eip63F-1 group binds ninaC/128303459 [MYO3].
ninaC/128303459 [MYO3] binds 128298423 [ACTB_G1] group (128298423 [ACTB_G1], 128298622 [ACTB_G1], 128298819 [ACTB_G1], 128298900 [ACTB_G1], 128299011 [ACTB_G1], 128299032 [ACTB_G1], 128299179 [ACTB_G1], 128300474 [ACTB_G1], 128304573 [ACTB_G1], 128307303 [ACTB_G1]).
Plc21C/norpA binds inaD.
128297517 [PRKCA] binds inaD.
Arr2 binds ninaC/128303459 [MYO3].
Galphaq/Ggamma30A activates Plc21C/norpA.
Plc21C/norpA activates Diacylglycerol and D-myo-Inositol 1,4,5-trisphosphate.
Diacylglycerol activates 128297517 [PRKCA].
128297517 [PRKCA] activates Trpgamma/trp by phosphorylation.
D-myo-Inositol 1,4,5-trisphosphate activates Itpr.
CaMKII inhibits Arr2 by phosphorylation.
Arachidonate activates Trpgamma/trp.
Calcium cation activates 128297517 [PRKCA].
Calcium cation binds Eip63F-1 group.
Arr2 changes state to Arr2.
Calcium cation acts indirectly on Trpgamma/trp.

Genes:
Gprk1 (128298808): G protein-coupled receptor kinase 1 [K00910; EC 2.7.11.15]
128301876: calmodulin-beta-like [K02183]
Eip63F-1 (128303457): calcium-binding protein E63-1 isoform X1 [K02183]
128310467: calmodulin [K02183]
128310726: calmodulin isoform X1 [K02183]
128297517: protein kinase C, brain isozyme-like [K02677; EC 2.7.11.13]
CaMKII (128306873): calcium/calmodulin-dependent protein kinase type II alpha chain [K04515; EC 2.7.11.17]
Ggamma30A (128303103): guanine nucleotide-binding protein G(I)/G(S)/G(O) subunit gamma-13 [K04547]
Galphaq (128306018): guanine nucleotide-binding protein G(q) subunit alpha isoform X1 [K04634]
Itpr (128300653): inositol 1,4,5-triphosphate receptor type 1 [K04958]
Trpgamma (128304985): transient receptor potential-gamma protein [K04967]
trp (128306313): transient receptor potential protein [K04967]
128298423: actin-1 [K05692]
128298622: actin, muscle-type A2-like [K05692]
128298819: actin, muscle-type A2-like [K05692]
128298900: actin-87E [K05692]
128299011: actin-1-like [K05692]
128299032: actin-3, muscle-specific-like [K05692]
128299179: actin, indirect flight muscle-like [K05692]
128300474: uncharacterized protein LOC128300474 [K05692]
128304573: actin, muscle [K05692]
128307303: actin-5C [K05692]
Plc21C (128305570): 1-phosphatidylinositol 4,5-bisphosphate phosphodiesterase classes I and II [K05858; EC 3.1.4.11]
norpA (128309931): 1-phosphatidylinositol 4,5-bisphosphate phosphodiesterase [K05858; EC 3.1.4.11]
ninaC (128300168): neither inactivation nor afterpotential protein C [K08834; EC 2.7.11.1]
128303459: myosin-IIIb-like [K08834; EC 2.7.11.1]
trpl (128309853): transient-receptor-potential-like protein [K13803]
inaD (128305005): inactivation no afterpotential D protein [K13804]
Arr2 (128301357): arrestin-2 [K13805]
128296884: diacylglycerol lipase-beta-like [K13806; EC 3.1.1.116]
inaE (128306992): diacylglycerol lipase-alpha [K13806; EC 3.1.1.116]
rdgC (128297571): serine/threonine-protein phosphatase rdgC [K13807; EC 3.1.3.16]
